Bradyrhizobium elkanii K03I-Be
==============================

Carbohydrate-active enzymes of this genome, by CAZy family (locus or protein name [GenBank protein]).
Taxonomy ID: 29448
Lineage: cellular organisms; Bacteria; Pseudomonadati; Pseudomonadota; Alphaproteobacteria; Hyphomicrobiales; Nitrobacteraceae; Bradyrhizobium
Glycoside Hydrolases (GH) in 51 proteins; GlycosylTransferases (GT) in 61 proteins; Polysaccharide Lyases (PL) in 1 proteins; Carbohydrate Esterases (CE) in 10 proteins; Carbohydrate-Binding Modules (CBM) in 6 proteins

GH1
  QIH83_33755 [WLB79256.1]
GH2
  QIH83_01185 [WLB81301.1]
GH3
  QIH83_02405 [WLB81527.1]
  QIH83_21875 (NagZ) [WLB77068.1]
GH5
  QIH83_07995 [WLB82515.1]
  QIH83_02865 [WLB81609.1]
  QIH83_34005 [WLB79304.1]
GH12
  QIH83_11390 [WLB83111.1]
  QIH83_39620 (fragment) [WLB80281.1]
  QIH83_39600 (fragment) [WLB80279.1]
GH13
  QIH83_32210 (TreY) [WLB78963.1]
  QIH83_32185 [WLB78958.1]
  QIH83_32190 (TreS) [WLB78959.1]
  QIH83_43580 [WLB81022.1]
  QIH83_43585 [WLB81023.1]
GH15
  QIH83_32175 [WLB78956.1]
GH17
  QIH83_22355 [WLB77157.1]
  QIH83_40385 [WLB80414.1]
GH17+GT2
  QIH83_22345 [WLB77155.1]
GH18
  QIH83_11145 [WLB83069.1]
GH23
  QIH83_24855 [WLB85194.1]
  QIH83_18905 [WLB84495.1]
  QIH83_13290 [WLB83446.1]
  QIH83_12430 [WLB83285.1]
  QIH83_04345 [WLB81876.1]
  QIH83_42245 [WLB80768.1]
  QIH83_23475 [WLB77357.1]
  QIH83_27390 [WLB78073.1]
  QIH83_39775 [WLB80305.1]
GH28
  QIH83_11430 [WLB83119.1]
GH38
  QIH83_31670 [WLB78863.1]
GH39
  QIH83_15880 [WLB83929.1]
GH77
  QIH83_32180 (MalQ) [WLB78957.1]
GH79
  QIH83_13425 [WLB83470.1]
GH102
  QIH83_01005 [WLB85391.1]
GH103
  QIH83_06475 [WLB82231.1]
  QIH83_20895 [WLB84867.1]
  QIH83_08920 [WLB82684.1]
  QIH83_34440 [WLB79382.1]
  QIH83_26910 [WLB77979.1]
  QIH83_21995 [WLB77092.1]
  QIH83_34865 [WLB79459.1]
GH130
  QIH83_36425 [WLB79738.1]
GH176
  QIH83_14105 [WLB83597.1]
GH186
  QIH83_16170 [WLB83984.1]
GHnc
  QIH83_10670 [WLB82993.1]
  QIH83_31705 [WLB78870.1]
GT1
  QIH83_11155 (fragment) [WLB83071.1]
GT2
  QIH83_11560 (NodC) [WLB83140.1]
  QIH83_15935 [WLB83939.1]
  QIH83_15980 [WLB83948.1]
  QIH83_08245 [WLB82564.1]
  QIH83_15985 [WLB85109.1]
  QIH83_16175 (MdoH) [WLB83985.1]
  QIH83_35930 [WLB79653.1]
  QIH83_23220 [WLB77309.1]
  QIH83_25520 [WLB77722.1]
  QIH83_39210 [WLB80221.1]
  QIH83_43475 [WLB81002.1]
  QIH83_28040 [WLB78187.1]
GT4
  QIH83_20630 [WLB84816.1]
  QIH83_29435 [WLB85229.1]
  QIH83_15875 [WLB83928.1]
  QIH83_15995 [WLB83950.1]
  QIH83_15840 [WLB83921.1]
  QIH83_15895 [WLB83932.1]
  QIH83_14095 [WLB83595.1]
  QIH83_20640 [WLB84818.1]
  QIH83_34040 [WLB85276.1]
  QIH83_29735 [WLB78507.1]
  QIH83_02875 [WLB81611.1]
  QIH83_36025 [WLB79671.1]
  QIH83_29720 [WLB78504.1]
  QIH83_02885 [WLB81613.1]
  QIH83_36430 [WLB79739.1]
  QIH83_24450 [WLB77530.1]
  QIH83_31635 [WLB78857.1]
  QIH83_29785 [WLB78517.1]
  QIH83_29790 [WLB78518.1]
GT5
  QIH83_12775 (GlgA) [WLB83348.1]
  QIH83_14130 (GlgA) [WLB83602.1]
GT9
  QIH83_29430 (WaaF) [WLB78450.1]
GT19
  QIH83_23800 (LpxB) [WLB77415.1]
GT20
  QIH83_02755 [WLB81591.1]
GT22
  QIH83_41520 [WLB80627.1]
GT23
  QIH83_11590 [WLB83146.1]
GT26
  QIH83_34015 [WLB85275.1]
  QIH83_35925 [WLB79652.1]
GT28
  QIH83_31350 (MurG) [WLB78804.1]
GT30
  QIH83_08300 [WLB82575.1]
GT32
  QIH83_01885 [WLB81428.1]
GT35
  QIH83_05520 [WLB82059.1]
GT39
  QIH83_35010 [WLB79485.1]
GT41
  QIH83_34155 [WLB79330.1]
GT51
  QIH83_18235 [WLB84370.1]
  QIH83_43260 (MtgA) [WLB85369.1]
  QIH83_20595 [WLB84809.1]
  QIH83_15660 [WLB83887.1]
  QIH83_34195 [WLB79338.1]
  QIH83_43535 [WLB81014.1]
  QIH83_23235 (PbpC) [WLB77312.1]
GT112
  QIH83_37820 [WLB79993.1]
GT119
  QIH83_31355 (FtsW) [WLB78805.1]
GT121
  QIH83_29415 [WLB78447.1]
GTnc
  QIH83_29405 [WLB85228.1]
  QIH83_29800 (fragment) [WLB78520.1]
  QIH83_34570 [WLB79406.1]
PL12
  QIH83_15890 [WLB83931.1]
CE4
  QIH83_19920 [WLB84685.1]
  QIH83_11555 (NodB) [WLB83139.1]
  QIH83_04420 (fragment) [WLB81889.1]
  QIH83_13560 (PuuE) [WLB83495.1]
  QIH83_01475 [WLB81351.1]
  QIH83_25480 [WLB77715.1]
  QIH83_25475 [WLB77714.1]
CE8
  QIH83_11435 [WLB83120.1]
CE9
  QIH83_37970 (NagA) [WLB80021.1]
CE11
  QIH83_31305 (LpxC) [WLB78796.1]
CBM48+GH13
  QIH83_04165 (GlgX) [WLB81841.1]
  QIH83_32195 (GlgB) [WLB78960.1]
  QIH83_32200 (GlgX) [WLB78961.1]
  QIH83_32205 (TreZ) [WLB78962.1]
CBM50
  QIH83_03055 [WLB81645.1]
CBM50+CBM50
  QIH83_21930 [WLB77079.1]